KBase model GCF_001618685.1: Reactions with no subsystem (part 1 of 2)
Organism: Geobacillus subterraneus
280 reactions and 221 genes.

1. palmitoyl-lipoteichoic acid synthesis (n=24), linked, glucose substituted, EC 2.4.1.52
   24 UDP-glucose + Palmitoyllipoteichoic acid (n=24), linked, unsubstituted <=> 24 UDP + Palmitoyllipoteichoic acid (n=24), linked, glucose substituted  (cytosol)
   Genes: GS3922_RS00380

2. FACOAL160(ISO), EC 6.2.1.3
   ATP + CoA + fa6 => PPi + AMP + fa6coa  (cytosol)
   Genes: GS3922_RS02755 and GS3922_RS12675 and GS3922_RS02335 and GS3922_RS11340 and GS3922_RS09935 and GS3922_RS06235 and GS3922_RS09125 and GS3922_RS09035 and GS3922_RS09250 and GS3922_RS08590 and GS3922_RS09130

3. isohexadecanoyl-1-acylglycerol-3-phosphate O-acyltransferase, EC 2.3.1.51
   fa6coa + 1-isohexadecanoyl-sn-glycerol 3-phosphate => CoA + H+ + 1,2-diisohexadecanoyl-sn-glycerol 3-phosphate  (cytosol)
   Genes: GS3922_RS04920

4. isohexadecanoyl-phosphatidate cytidylyltransferase, EC 2.7.7.41
   CTP + 1,2-diisohexadecanoyl-sn-glycerol 3-phosphate <=> PPi + H+ + CDP-1,2-diisohexadecanoylglycerol  (cytosol)
   Genes: GS3922_RS10250

5. isohexadecanoyl-CDPdiacylglycerol-serine O-phosphatidyltransferase, EC 2.7.8.8
   L-Serine + CDP-1,2-diisohexadecanoylglycerol => CMP + 2 H+ + Diisohexadecanoylphosphatidylserine  (cytosol)
   Genes: GS3922_RS03515

6. isohexadecanoyl-phosphatidylserine decarboxylase, EC 4.1.1.65
   2 H+ + Diisohexadecanoylphosphatidylserine <=> CO2 + Diisohexadecanoylphosphatidylethanolamine  (cytosol)
   Genes: GS3922_RS03520

7. isohexadecanoyl-CDPdiacylglycerol:sn-glycerol-3-phosphate 3-phosphatidyltransferase, EC 2.7.8.5
   Glycerol-3-phosphate + CDP-1,2-diisohexadecanoylglycerol <=> CMP + Diisohexadecanoylphosphatidylglycerophosphate  (cytosol)
   Genes: GS3922_RS10055

8. isohexadecanoyl-Diacylglycerol kinase, EC 2.7.1.107
   ATP + 1,2-Diisohexadecanoyl-sn-glycerol <=> ADP + 1,2-diisohexadecanoyl-sn-glycerol 3-phosphate  (cytosol)
   Genes: GS3922_RS03705

9. isohexadecanoyl-glycerol-3-phosphate O-acyltransferase, EC 2.3.1.15
   Glycerol-3-phosphate + fa6coa => CoA + 1-isohexadecanoyl-sn-glycerol 3-phosphate  (cytosol)
   Genes: GS3922_RS10580 and GS3922_RS07670

10. 14-methyl-pentadecanoyl-ACP:[acyl-carrier-protein] transferase, EC 2.3.1.0
   CoA + 2 H+ + 14-methyl-pentadecanoyl-ACP <=> fa6coa + ACP  (cytosol)
   Genes: GS3922_RS10575

11. [Acyl-carrier-protein] acetyltransferase
   CoA + Myristoyl-ACP <=> Myristoyl-CoA + ACP  (cytosol)
   Genes: GS3922_RS10575

12. myristoyl-glycerol-3-phosphate O-acyltransferase, EC 2.3.1.15
   Glycerol-3-phosphate + Myristoyl-CoA => CoA + 1-tetradecanoyl-sn-glycerol 3-phosphate  (cytosol)
   Genes: GS3922_RS10580 and GS3922_RS07670

13. myristoyl-1-acylglycerol-3-phosphate O-acyltransferase, EC 2.3.1.51
   H+ + Myristoyl-CoA + 1-tetradecanoyl-sn-glycerol 3-phosphate => CoA + 1,2-ditetradecanoyl-sn-glycerol 3-phosphate  (cytosol)
   Genes: GS3922_RS04920

14. stearyl-ACP:[acyl-carrier-protein] transferase, EC 2.3.1.3
   CoA + H+ + Octodecanoyl-ACP <=> strcoa + ACP  (cytosol)
   Genes: GS3922_RS10575

15. stearoyl-1-acylglycerol-3-phosphate O-acyltransferase, EC 2.3.1.51
   H+ + strcoa + 1-octadecanoyl-sn-glycerol 3-phosphate => CoA + 1,2-dioctadecanoyl-sn-glycerol 3-phosphate  (cytosol)
   Genes: GS3922_RS04920

16. 13-methyl-tetra-decanoyl-ACP:[acyl-carrier-protein] transferase, EC 2.3.1.0
   CoA + 2 H+ + 13-methyl-tetra-decanoyl-ACP <=> fa3coa + ACP  (cytosol)
   Genes: GS3922_RS10575

17. isopentadecanoyl-glycerol-3-phosphate O-acyltransferase, EC 2.3.1.15
   Glycerol-3-phosphate + fa3coa => CoA + 1-isopentadecanoyl-sn-glycerol 3-phosphate  (cytosol)
   Genes: GS3922_RS10580 and GS3922_RS07670

18. isopentadecanoyl-1-acylglycerol-3-phosphate O-acyltransferase, EC 2.3.1.51
   fa3coa + 1-isopentadecanoyl-sn-glycerol 3-phosphate => CoA + H+ + 1,2-diisopentadecanoyl-sn-glycerol 3-phosphate  (cytosol)
   Genes: GS3922_RS04920

19. isopentadecanoyl-Diacylglycerol kinase, EC 2.7.1.107
   ATP + 1,2-Diisopentadecanoyl-sn-glycerol <=> ADP + 1,2-diisopentadecanoyl-sn-glycerol 3-phosphate  (cytosol)
   Genes: GS3922_RS03705

20. isopentadecanoyl-phosphatidate cytidylyltransferase, EC 2.7.7.41
   CTP + 1,2-diisopentadecanoyl-sn-glycerol 3-phosphate <=> PPi + H+ + CDP-1,2-diisopentadecanoylglycerol  (cytosol)
   Genes: GS3922_RS10250

21. isopentadecanoyl-CDPdiacylglycerol:sn-glycerol-3-phosphate 3-phosphatidyltransferase, EC 2.7.8.5
   Glycerol-3-phosphate + CDP-1,2-diisopentadecanoylglycerol <=> CMP + Diisopentadecanoylphosphatidylglycerophosphate  (cytosol)
   Genes: GS3922_RS10055

22. isopentadecanoyl-CDPdiacylglycerol-serine O-phosphatidyltransferase, EC 2.7.8.8
   L-Serine + CDP-1,2-diisopentadecanoylglycerol => CMP + 2 H+ + Diisopentadecanoylphosphatidylserine  (cytosol)
   Genes: GS3922_RS03515

23. isopentadecanoyl-phosphatidylserine decarboxylase, EC 4.1.1.65
   2 H+ + Diisopentadecanoylphosphatidylserine <=> CO2 + Diisopentadecanoylphosphatidylethanolamine  (cytosol)
   Genes: GS3922_RS03520

24. 2-methylbutanoyl-CoA:[acyl-carrier-protein] transferase, EC 2.3.1.0
   2-Methylbutyryl-CoA + ACP <=> CoA + H+ + 2-methylbutyryl-ACP  (cytosol)
   Genes: GS3922_RS10575

25. 4-methyl-3-oxo-hexanoyl-ACP:malonyl-[acyl-carrier-protein] C-acyltransferase (decarboxylating), EC 2.3.1.0
   Malonyl-acyl-carrierprotein- + 2-methylbutyryl-ACP => CO2 + ACP + 4-methyl-3-oxo-hexanoyl-ACP  (cytosol)
   Genes: GS3922_RS05740 and GS3922_RS05735

26. 2-methylpropionyl-CoA:[acyl-carrier-protein] transferase, EC 2.3.1.0
   Isobutyryl-CoA + ACP <=> CoA + H+ + isobutyryl-ACP  (cytosol)
   Genes: GS3922_RS10575

27. 2-methylpropionyl-ACP:malonyl-[acyl-carrier-protein] C-acyltransferase (decarboxylating), EC 2.3.1.0
   Malonyl-acyl-carrierprotein- + isobutyryl-ACP => CO2 + ACP + 4-methyl-3-oxo-pentanoyl-ACP  (cytosol)
   Genes: GS3922_RS05735 and GS3922_RS05740

28. 14-methyl-hexa-decanoyl-ACP:[acyl-carrier-protein] transferase, EC 2.3.1.0
   CoA + 2 H+ + 14-methyl-hexa-decanoyl-ACP <=> fa12coa + ACP  (cytosol)
   Genes: GS3922_RS10575

29. anteisoheptadecanoyl-1-acylglycerol-3-phosphate O-acyltransferase, EC 2.3.1.51
   fa12coa + 1-anteisoheptadecanoyl-sn-glycerol 3-phosphate => CoA + H+ + 1,2-dianteisoheptadecanoyl-sn-glycerol 3-phosphate  (cytosol)
   Genes: GS3922_RS04920

30. anteisoheptadecanoyl-Diacylglycerol kinase, EC 2.7.1.107
   ATP + 1,2-Dianteisoheptadecanoyl-sn-glycerol <=> ADP + 1,2-dianteisoheptadecanoyl-sn-glycerol 3-phosphate  (cytosol)
   Genes: GS3922_RS03705

31. anteisoheptadecanoyl-phosphatidate cytidylyltransferase, EC 2.7.7.41
   CTP + 1,2-dianteisoheptadecanoyl-sn-glycerol 3-phosphate <=> PPi + H+ + CDP-1,2-dianteisoheptadecanoylglycerol  (cytosol)
   Genes: GS3922_RS10250

32. anteisoheptadecanoyl-CDPdiacylglycerol-serine O-phosphatidyltransferase, EC 2.7.8.8
   L-Serine + CDP-1,2-dianteisoheptadecanoylglycerol => CMP + 2 H+ + Dianteisoheptadecanoylphosphatidylserine  (cytosol)
   Genes: GS3922_RS03515

33. anteisoheptadecanoyl-phosphatidylserine decarboxylase, EC 4.1.1.65
   2 H+ + Dianteisoheptadecanoylphosphatidylserine <=> CO2 + Dianteisoheptadecanoylphosphatidylethanolamine  (cytosol)
   Genes: GS3922_RS03520

34. GramPositiveBiomass auto biomass
   41.2914 ATP + 0.00793966 NAD + 0.00793966 NADP + 0.00793966 CoA + 0.00793966 FAD + 0.00793966 Pyridoxal phosphate + 0.00793966 S-Adenosyl-L-methionine + 0.261005 L-Glutamate + 0.00793966 Heme + 0.00793966 Mn2+ + 0.409331 Glycine + 0.00793966 Zn2+ + 0.267561 L-Alanine + 0.0424026 GTP + 0.323695 L-Lysine + 0.148326 L-Aspartate + 0.00793966 GSH + 0.00793966 Sulfate + 0.193398 L-Arginine + 0.0261242 CTP + 0.261005 L-Glutamine + 0.216753 L-Serine + 0.00793966 TPP + 0.00793966 Cu2+ + 0.113498 L-Methionine + 0.0282247 UTP + 0.00793966 Ca2+ + 0.0544956 L-Tryptophan + 0.176189 L-Phenylalanine + 41.257 H+ + 0.11104 L-Tyrosine + 0.056954 L-Cysteine + 0.00793966 Tetrahydrofolate + 0.00793966 Cl- + 0.34746 L-Leucine + 0.0128452 dATP + 0.00793966 Putrescine + 0.0819482 L-Histidine + 0.161028 L-Proline + 0.148326 L-Asparagine + 0.00793966 Co2+ + 0.307716 L-Valine + 0.186842 L-Threonine + 0.00793966 Calomide + 0.00793966 10-Formyltetrahydrofolate + 0.00793966 K+ + 0.00793966 Riboflavin + 0.0140276 dGTP + 0.00793966 Mg + 0.00793966 Spermidine + 0.270429 L-Isoleucine + 0.00793966 5-Methyltetrahydrofolate + 0.0140276 dCTP + 0.0128452 TTP + 0.00793966 Siroheme + 0.00180606 Bactoprenyl diphosphate + 0.00793966 Fe2+ + 0.00793966 fe3 + 0.00180606 tcam + 0.00793966 ACP + 0.00793966 2-Demethylmenaquinone 8 + 0.00793966 Menaquinone 8 + 0.00858713 phosphatidylethanolamine dioctadecanoyl + 0.00858713 Phosphatidylglycerol dioctadecanoyl + 0.00793966 Ubiquinone-8 + 0.00180606 Peptidoglycan polymer (n subunits) + 0.00180606 glycerol teichoic acid (n=45), linked, unsubstituted + 0.00180606 glycerol teichoic acid (n=45), linked, D-ala substituted + 0.00180606 glycerol teichoic acid (n=45), linked, glucose substituted + 0.00858713 Diisoheptadecanoylphosphatidylethanolamine + 0.00858713 Dianteisoheptadecanoylphosphatidylethanolamine + 0.00858713 Diisoheptadecanoylphosphatidylglycerol + 0.00858713 Dianteisoheptadecanoylphosphatidylglycerol + 0.00180606 Stearoyllipoteichoic acid (n=24), linked, unsubstituted + 0.00180606 Isoheptadecanoyllipoteichoic acid (n=24), linked, unsubstituted + 0.00180606 Anteisoheptadecanoyllipoteichoic acid (n=24), linked, unsubstituted + 0.00180606 Stearoyllipoteichoic acid (n=24), linked, glucose substituted + 0.00180606 Isoheptadecanoyllipoteichoic acid (n=24), linked, glucose substituted + 0.00180606 Anteisoheptadecanoyllipoteichoic acid (n=24), linked, glucose substituted + 0.00180606 Stearoyllipoteichoic acid (n=24), linked, N-acetyl-D-glucosamine + 0.00180606 Isoheptadecanoyllipoteichoic acid (n=24), linked, N-acetyl-D-glucosamine + 0.00180606 Anteisoheptadecanoyllipoteichoic acid (n=24), linked, N-acetyl-D-glucosamine + 0.00180606 Stearoyllipoteichoic acid (n=24), linked, D-alanine substituted + 0.00180606 Isoheptadecanoyllipoteichoic acid (n=24), linked, D-alanine substituted + 0.00180606 Anteisoheptadecanoyllipoteichoic acid (n=24), linked, D-alanine substituted + 0.00858713 Stearoylcardiolipin (B. subtilis) + 0.00858713 Isoheptadecanoylcardiolipin (B. subtilis) + 0.00858713 Anteisoheptadecanoylcardiolipin (B. subtilis) + Protein biosynthesis + DNA replication + RNA transcription => 45.354 H2O + 41.257 ADP + 41.2491 Phosphate + 0.184892 PPi + 0.00793966 Dimethylbenzimidazole + 0.00793966 Cobinamide + Biomass + 0.00793966 apo-ACP + 0.00722423 Peptidoglycan polymer (n-1 subunits)  (cytosol)

35. Peptidoglycan subunit synthesis
   Undecaprenyl-diphospho-N-acetylmuramoyl--N-acetylglucosamine-L-ala-D-glu-meso-2-6-diaminopimeloyl-D-ala-D-ala + Peptidoglycan polymer (n-1 subunits) <=> Bactoprenyl diphosphate + Peptidoglycan polymer (n subunits)  (cytosol)
   Genes: GS3922_RS02230 and GS3922_RS05195 and GS3922_RS08540 and GS3922_RS16240

36. Teichoic acid (glucose substituted) export, EC 3.6.3.40
   Prenol-45n teichoic acid-glucose substituted + Peptidoglycan polymer (n-1 subunits) => H+ + Undecaprenylphosphate + glycerol teichoic acid (n=45), linked, glucose substituted  (cytosol)

37. Teichoic acid (D-alanine substituted) export, EC 3.6.3.40
   Prenol-45n teichoic acid-alanine substituted + Peptidoglycan polymer (n-1 subunits) => H+ + Undecaprenylphosphate + glycerol teichoic acid (n=45), linked, D-ala substituted  (cytosol)

38. Teichoic acid (unsubstituted) export, EC 3.6.3.40
   Prenol-45n teichoic acid + Peptidoglycan polymer (n-1 subunits) => H+ + Undecaprenylphosphate + glycerol teichoic acid (n=45), linked, unsubstituted  (cytosol)

39. anteisoheptadecanoyl-CDPdiacylglycerol:sn-glycerol-3-phosphate 3-phosphatidyltransferase, EC 2.7.8.5
   Glycerol-3-phosphate + CDP-1,2-dianteisoheptadecanoylglycerol <=> CMP + Dianteisoheptadecanoylphosphatidylglycerophosphate  (cytosol)
   Genes: GS3922_RS10055

40. anteisoheptadecanoyl-Phosphatidylglycerophosphate phosphohydrolase, EC 3.1.3.27
   H2O + Dianteisoheptadecanoylphosphatidylglycerophosphate => Phosphate + H+ + Dianteisoheptadecanoylphosphatidylglycerol  (cytosol)

41. anteisoheptadecanoyl-cardiolipin synthase
   2 Dianteisoheptadecanoylphosphatidylglycerol <=> Glycerol + Anteisoheptadecanoylcardiolipin (B. subtilis)  (cytosol)
   Genes: GS3922_RS05825 and GS3922_RS16280

42. stearoyl-cardiolipin synthase
   2 Phosphatidylglycerol dioctadecanoyl <=> Glycerol + Stearoylcardiolipin (B. subtilis)  (cytosol)
   Genes: GS3922_RS05825 and GS3922_RS16280

43. isoheptadecanoyl-cardiolipin synthase
   2 Diisoheptadecanoylphosphatidylglycerol <=> Glycerol + Isoheptadecanoylcardiolipin (B. subtilis)  (cytosol)
   Genes: GS3922_RS05825 and GS3922_RS16280

44. myristoyl-cardiolipin synthase
   2 Phosphatidylglycerol ditetradecanoyl <=> Glycerol + Myristoylcardiolipin (B. subtilis)  (cytosol)
   Genes: GS3922_RS05825 and GS3922_RS16280

45. isohexadecanoyl-cardiolipin synthase
   2 Diisohexadecanoylphosphatidylglycerol <=> Glycerol + Isohexadecanoylcardiolipin (B. subtilis)  (cytosol)
   Genes: GS3922_RS05825 and GS3922_RS16280

46. isopentadecanoyl-cardiolipin synthase
   2 Diisopentadecanoylphosphatidylglycerol <=> Glycerol + Isopentadecanoylcardiolipin (B. subtilis)  (cytosol)
   Genes: GS3922_RS05825 and GS3922_RS16280

47. palmitoyl-cardiolipin synthase
   2 Phosphatidylglycerol dihexadecanoyl <=> Glycerol + Palmitoylcardiolipin (B. subtilis)  (cytosol)
   Genes: GS3922_RS05825 and GS3922_RS16280

48. isotetradecanoyl-cardiolipin synthase
   2 Diisotetradecanoylphosphatidylglycerol <=> Glycerol + Isotetradecanoylcardiolipin (B. subtilis)  (cytosol)
   Genes: GS3922_RS05825 and GS3922_RS16280

49. anteisopentadecanoyl-cardiolipin synthase
   2 Dianteisopentadecanoylphosphatidylglycerol <=> Glycerol + Anteisopentadecanoylcardiolipin (B. subtilis)  (cytosol)
   Genes: GS3922_RS05825 and GS3922_RS16280

50. anteisoheptadecanoyl-glycerol-3-phosphate O-acyltransferase, EC 2.3.1.15
   Glycerol-3-phosphate + fa12coa => CoA + 1-anteisoheptadecanoyl-sn-glycerol 3-phosphate  (cytosol)
   Genes: GS3922_RS10580 and GS3922_RS07670

51. 12-methyl-tetra-decanoyl-ACP:[acyl-carrier-protein] transferase, EC 2.3.1.0
   CoA + 2 H+ + 12-methyl-tetra-decanoyl-ACP <=> fa4coa + ACP  (cytosol)
   Genes: GS3922_RS10575

52. anteisopentadecanoyl-glycerol-3-phosphate O-acyltransferase, EC 2.3.1.15
   Glycerol-3-phosphate + fa4coa => CoA + 1-anteisopentadecanoyl-sn-glycerol 3-phosphate  (cytosol)
   Genes: GS3922_RS10580 and GS3922_RS07670

53. anteisopentadecanoyl-1-acylglycerol-3-phosphate O-acyltransferase, EC 2.3.1.51
   fa4coa + 1-anteisopentadecanoyl-sn-glycerol 3-phosphate => CoA + H+ + 1,2-dianteisopentadecanoyl-sn-glycerol 3-phosphate  (cytosol)
   Genes: GS3922_RS04920

54. anteisopentadecanoyl-phosphatidate cytidylyltransferase, EC 2.7.7.41
   CTP + 1,2-dianteisopentadecanoyl-sn-glycerol 3-phosphate <=> PPi + H+ + CDP-1,2-dianteisopentadecanoylglycerol  (cytosol)
   Genes: GS3922_RS10250

55. anteisopentadecanoyl-CDPdiacylglycerol-serine O-phosphatidyltransferase, EC 2.7.8.8
   L-Serine + CDP-1,2-dianteisopentadecanoylglycerol => CMP + 2 H+ + Dianteisopentadecanoylphosphatidylserine  (cytosol)
   Genes: GS3922_RS03515

56. anteisopentadecanoyl-phosphatidylserine decarboxylase, EC 4.1.1.65
   2 H+ + Dianteisopentadecanoylphosphatidylserine <=> CO2 + Dianteisopentadecanoylphosphatidylethanolamine  (cytosol)
   Genes: GS3922_RS03520

57. anteisopentadecanoyl-CDPdiacylglycerol:sn-glycerol-3-phosphate 3-phosphatidyltransferase, EC 2.7.8.5
   Glycerol-3-phosphate + CDP-1,2-dianteisopentadecanoylglycerol <=> CMP + Dianteisopentadecanoylphosphatidylglycerophosphate  (cytosol)
   Genes: GS3922_RS10055

58. anteisopentadecanoyl-Diacylglycerol kinase, EC 2.7.1.107
   ATP + 1,2-Dianteisopentadecanoyl-sn-glycerol <=> ADP + 1,2-dianteisopentadecanoyl-sn-glycerol 3-phosphate  (cytosol)
   Genes: GS3922_RS03705

59. 12-methyl-tridecanoyl-ACP:[acyl-carrier-protein] transferase, EC 2.3.1.0
   CoA + 2 H+ + 12-methyl-tridecanoyl-ACP <=> fa1coa + ACP  (cytosol)
   Genes: GS3922_RS10575

60. isotetradecanoyl-1-acylglycerol-3-phosphate O-acyltransferase, EC 2.3.1.51
   fa1coa + 1-isotetradecanoyl-sn-glycerol 3-phosphate => CoA + H+ + 1,2-diisotetradecanoyl-sn-glycerol 3-phosphate  (cytosol)
   Genes: GS3922_RS04920

61. isotetradecanoyl-phosphatidate cytidylyltransferase, EC 2.7.7.41
   CTP + 1,2-diisotetradecanoyl-sn-glycerol 3-phosphate <=> PPi + H+ + CDP-1,2-diisotetradecanoylglycerol  (cytosol)
   Genes: GS3922_RS10250

62. isotetradecanoyl-CDPdiacylglycerol-serine O-phosphatidyltransferase, EC 2.7.8.8
   L-Serine + CDP-1,2-diisotetradecanoylglycerol => CMP + 2 H+ + Diisotetradecanoylphosphatidylserine  (cytosol)
   Genes: GS3922_RS03515

63. isotetradecanoyl-phosphatidylserine decarboxylase, EC 4.1.1.65
   2 H+ + Diisotetradecanoylphosphatidylserine <=> CO2 + Diisotetradecanoylphosphatidylethanolamine  (cytosol)
   Genes: GS3922_RS03520

64. isotetradecanoyl-CDPdiacylglycerol:sn-glycerol-3-phosphate 3-phosphatidyltransferase, EC 2.7.8.5
   Glycerol-3-phosphate + CDP-1,2-diisotetradecanoylglycerol <=> CMP + Diisotetradecanoylphosphatidylglycerophosphate  (cytosol)
   Genes: GS3922_RS10055

65. isotetradecanoyl-Diacylglycerol kinase, EC 2.7.1.107
   ATP + 1,2-Diisotetradecanoyl-sn-glycerol <=> ADP + 1,2-diisotetradecanoyl-sn-glycerol 3-phosphate  (cytosol)
   Genes: GS3922_RS03705

66. isotetradecanoyl-glycerol-3-phosphate O-acyltransferase, EC 2.3.1.15
   Glycerol-3-phosphate + fa1coa => CoA + 1-isotetradecanoyl-sn-glycerol 3-phosphate  (cytosol)
   Genes: GS3922_RS10580 and GS3922_RS07670

67. 15-methyl-hexa-decanoyl-ACP:[acyl-carrier-protein] transferase, EC 2.3.1.0
   CoA + 2 H+ + 15-methyl-hexa-decanoyl-ACP <=> fa11coa + ACP  (cytosol)
   Genes: GS3922_RS10575

68. isoheptadecanoyl-glycerol-3-phosphate O-acyltransferase, EC 2.3.1.15
   Glycerol-3-phosphate + fa11coa => CoA + 1-isoheptadecanoyl-sn-glycerol 3-phosphate  (cytosol)
   Genes: GS3922_RS10580 and GS3922_RS07670

69. isoheptadecanoyl-1-acylglycerol-3-phosphate O-acyltransferase, EC 2.3.1.51
   fa11coa + 1-isoheptadecanoyl-sn-glycerol 3-phosphate => CoA + H+ + 1,2-diisoheptadecanoyl-sn-glycerol 3-phosphate  (cytosol)
   Genes: GS3922_RS04920

70. isoheptadecanoyl-Diacylglycerol kinase, EC 2.7.1.107
   ATP + 1,2-Diisoheptadecanoyl-sn-glycerol <=> ADP + 1,2-diisoheptadecanoyl-sn-glycerol 3-phosphate  (cytosol)
   Genes: GS3922_RS03705

71. isoheptadecanoyl-phosphatidate cytidylyltransferase, EC 2.7.7.41
   CTP + 1,2-diisoheptadecanoyl-sn-glycerol 3-phosphate <=> PPi + H+ + CDP-1,2-diisoheptadecanoylglycerol  (cytosol)
   Genes: GS3922_RS10250

72. isoheptadecanoyl-CDPdiacylglycerol-serine O-phosphatidyltransferase, EC 2.7.8.8
   L-Serine + CDP-1,2-diisoheptadecanoylglycerol => CMP + 2 H+ + Diisoheptadecanoylphosphatidylserine  (cytosol)
   Genes: GS3922_RS03515

73. isoheptadecanoyl-phosphatidylserine decarboxylase, EC 4.1.1.65
   2 H+ + Diisoheptadecanoylphosphatidylserine <=> CO2 + Diisoheptadecanoylphosphatidylethanolamine  (cytosol)
   Genes: GS3922_RS03520

74. isoheptadecanoyl-CDPdiacylglycerol:sn-glycerol-3-phosphate 3-phosphatidyltransferase, EC 2.7.8.5
   Glycerol-3-phosphate + CDP-1,2-diisoheptadecanoylglycerol <=> CMP + Diisoheptadecanoylphosphatidylglycerophosphate  (cytosol)
   Genes: GS3922_RS10055

75. isoheptadecanoyl-Phosphatidylglycerophosphate phosphohydrolase, EC 3.1.3.27
   H2O + Diisoheptadecanoylphosphatidylglycerophosphate => Phosphate + H+ + Diisoheptadecanoylphosphatidylglycerol  (cytosol)

76. 3-methylbutanoyl-CoA:[acyl-carrier-protein] transferase, EC 2.3.1.0
   Isovaleryl-CoA + ACP <=> CoA + H+ + isovaleryl-ACP  (cytosol)
   Genes: GS3922_RS10575

77. 3-methylbutanoyl-ACP:malonyl-[acyl-carrier-protein] C-acyltransferase (decarboxylating), EC 2.3.1.0
   Malonyl-acyl-carrierprotein- + isovaleryl-ACP => CO2 + ACP + 5-methyl-3-oxo-hexanoyl-ACP  (cytosol)
   Genes: GS3922_RS05735 and GS3922_RS05740

78. 5-methyl-3-oxo-hexanoyl-ACP:NADP+ oxidoreductase, EC 1.1.1.0
   NADPH + H+ + 5-methyl-3-oxo-hexanoyl-ACP <=> NADP + 5-methyl-3-hydroxy-hexanoyl-ACP  (cytosol)
   Genes: GS3922_RS11365 and GS3922_RS11345 and GS3922_RS06195 and GS3922_RS02355 and GS3922_RS02450 and GS3922_RS10570 and GS3922_RS08310

79. 5-methyl-3-hydroxy-hexanoyl-ACP hydro-lyase, EC 4.2.1.0
   5-methyl-3-hydroxy-hexanoyl-ACP => H2O + 5-methyl-trans-hex-2-enoyl-ACP  (cytosol)

80. 5-methyl-trans-hex-2-enoyl-ACP:NADP+ oxidoreductase (A-specific), EC 1.3.1.0
   NADPH + H+ + 5-methyl-trans-hex-2-enoyl-ACP => NADP + 5-methyl-hexanoyl-ACP  (cytosol)
   Genes: GS3922_RS13360

81. 5-methyl-hexanoyl-ACP:malonyl-[acyl-carrier-protein] C-acyltransferase (decarboxylating), EC 2.3.1.0
   Malonyl-acyl-carrierprotein- + 5-methyl-hexanoyl-ACP => CO2 + ACP + 7-methyl-3-oxo-octanoyl-ACP  (cytosol)
   Genes: GS3922_RS05740 and GS3922_RS05735

82. 7-methyl-3-oxo-octanoyl-ACP:NADP+ oxidoreductase, EC 1.1.1.0
   NADPH + H+ + 7-methyl-3-oxo-octanoyl-ACP <=> NADP + 7-methyl-3-hydroxy-octanoyl-ACP  (cytosol)
   Genes: GS3922_RS11365 and GS3922_RS06195 and GS3922_RS11345 and GS3922_RS02355 and GS3922_RS02450 and GS3922_RS10570 and GS3922_RS08310

83. 7-methyl-3-hydroxy-octanoyl-ACP hydro-lyase, EC 4.2.1.0
   7-methyl-3-hydroxy-octanoyl-ACP => H2O + 7-methyl-trans-oct-2-enoyl-ACP  (cytosol)

84. 7-methyl-trans-oct-2-enoyl-ACP:NAD+ oxidoreductase (A-specific), EC 1.3.1.0
   NADH + H+ + 7-methyl-trans-oct-2-enoyl-ACP => NAD + 7-methyl-octanoyl-ACP  (cytosol)
   Genes: GS3922_RS05905

85. 7-methyl-octanoyl-ACP:malonyl-[acyl-carrier-protein] C-acyltransferase (decarboxylating), EC 2.3.1.0
   Malonyl-acyl-carrierprotein- + 7-methyl-octanoyl-ACP => CO2 + ACP + 9-methyl-3-oxo-decanoyl-ACP  (cytosol)
   Genes: GS3922_RS05735 and GS3922_RS05740

86. 9-methyl-3-oxo-decanoyl-ACP:NADP+ oxidoreductase, EC 1.1.1.0
   NADPH + H+ + 9-methyl-3-oxo-decanoyl-ACP <=> NADP + 9-methyl-3-hydroxy-decanoyl-ACP  (cytosol)
   Genes: GS3922_RS11365 and GS3922_RS11345 and GS3922_RS06195 and GS3922_RS02355 and GS3922_RS02450 and GS3922_RS10570 and GS3922_RS08310

87. 9-methyl-3-hydroxy-decanoyl-ACP hydro-lyase, EC 4.2.1.0
   9-methyl-3-hydroxy-decanoyl-ACP => H2O + 9-methyl-trans-dec-2-enoyl-ACP  (cytosol)

88. 9-methyl-trans-dec-2-enoyl-ACP:NAD+ oxidoreductase (A-specific), EC 1.3.1.0
   NADH + H+ + 9-methyl-trans-dec-2-enoyl-ACP => NAD + 9-methyl-decanoyl-ACP  (cytosol)
   Genes: GS3922_RS05905

89. 9-methyl-decanoyl-ACP:malonyl-[acyl-carrier-protein] C-acyltransferase (decarboxylating), EC 2.3.1.0
   Malonyl-acyl-carrierprotein- + 9-methyl-decanoyl-ACP => CO2 + ACP + 11-methyl-3-oxo-dodecanoyl-ACP  (cytosol)
   Genes: GS3922_RS05735 and GS3922_RS05740

90. 11-methyl-3-oxo-dodecanoyl-ACP:NADP+ oxidoreductase, EC 1.1.1.0
   NADPH + H+ + 11-methyl-3-oxo-dodecanoyl-ACP <=> NADP + 11-methyl-3-hydroxy-dodecanoyl-ACP  (cytosol)
   Genes: GS3922_RS11365 and GS3922_RS11345 and GS3922_RS06195 and GS3922_RS02355 and GS3922_RS02450 and GS3922_RS10570 and GS3922_RS08310

91. 11-methyl-3-hydroxy-dodecanoyl-ACP hydro-lyase, EC 4.2.1.0
   11-methyl-3-hydroxy-dodecanoyl-ACP => H2O + 11-methyl-trans-dodec-2-enoyl-ACP  (cytosol)

92. 11-methyl-trans-dodec-2-enoyl-ACP:NAD+ oxidoreductase (A-specific), EC 1.3.1.0
   NADH + H+ + 11-methyl-trans-dodec-2-enoyl-ACP => NAD + 11-methyl-dodecanoyl-ACP  (cytosol)
   Genes: GS3922_RS05905

93. 11-methyl-dodecanoyl-ACP:malonyl-[acyl-carrier-protein] C-acyltransferase (decarboxylating), EC 2.3.1.0
   Malonyl-acyl-carrierprotein- + 11-methyl-dodecanoyl-ACP => CO2 + ACP + 13-methyl-3-oxo-tetra-decanoyl-ACP  (cytosol)
   Genes: GS3922_RS05735 and GS3922_RS05740

94. 13-methyl-3-oxo-tetra-decanoyl-ACP:NADP+ oxidoreductase, EC 1.1.1.0
   NADPH + H+ + 13-methyl-3-oxo-tetra-decanoyl-ACP <=> NADP + 13-methyl-3-hydroxy-tetra-decanoyl-ACP  (cytosol)
   Genes: GS3922_RS11365 and GS3922_RS11345 and GS3922_RS06195 and GS3922_RS02355 and GS3922_RS02450 and GS3922_RS10570 and GS3922_RS08310

95. 13-methyl-3-hydroxy-tetra-decanoyl-ACP hydro-lyase, EC 4.2.1.0
   13-methyl-3-hydroxy-tetra-decanoyl-ACP => H2O + 13-methyl-trans-tetra-dec-2-enoyl-ACP  (cytosol)

96. 13-methyl-trans-tetra-dec-2-enoyl-ACP:NAD+ oxidoreductase (A-specific), EC 1.3.1.0
   NADH + H+ + 13-methyl-trans-tetra-dec-2-enoyl-ACP => NAD + 13-methyl-tetra-decanoyl-ACP  (cytosol)
   Genes: GS3922_RS05905

97. 13-methyl-tetra-decanoyl-ACP:malonyl-[acyl-carrier-protein] C-acyltransferase (decarboxylating), EC 2.3.1.0
   Malonyl-acyl-carrierprotein- + 13-methyl-tetra-decanoyl-ACP => CO2 + ACP + 15-methyl-3-oxo-hexa-decanoyl-ACP  (cytosol)
   Genes: GS3922_RS05735 and GS3922_RS05740

98. 15-methyl-3-oxo-hexa-decanoyl-ACP:NADP+ oxidoreductase, EC 1.1.1.0
   NADPH + H+ + 15-methyl-3-oxo-hexa-decanoyl-ACP <=> NADP + 15-methyl-3-hydroxy-hexa-decanoyl-ACP  (cytosol)
   Genes: GS3922_RS11365 and GS3922_RS11345 and GS3922_RS06195 and GS3922_RS02355 and GS3922_RS02450 and GS3922_RS10570 and GS3922_RS08310

99. 15-methyl-3-hydroxy-hexa-decanoyl-ACP hydro-lyase, EC 4.2.1.0
   15-methyl-3-hydroxy-hexa-decanoyl-ACP => H2O + 15-methyl-trans-hexa-dec-2-enoyl-ACP  (cytosol)

100. 15-methyl-trans-hexa-dec-2-enoyl-ACP:NADP+ oxidoreductase (A-specific), EC 1.3.1.0
   NADPH + H+ + 15-methyl-trans-hexa-dec-2-enoyl-ACP => NADP + 15-methyl-hexa-decanoyl-ACP  (cytosol)
   Genes: GS3922_RS13360

101. 15-methyl-trans-hexa-dec-2-enoyl-ACP:NAD+ oxidoreductase (A-specific), EC 1.3.1.0
   NADH + H+ + 15-methyl-trans-hexa-dec-2-enoyl-ACP => NAD + 15-methyl-hexa-decanoyl-ACP  (cytosol)
   Genes: GS3922_RS05905

102. 13-methyl-trans-tetra-dec-2-enoyl-ACP:NADP+ oxidoreductase (A-specific), EC 1.3.1.0
   NADPH + H+ + 13-methyl-trans-tetra-dec-2-enoyl-ACP => NADP + 13-methyl-tetra-decanoyl-ACP  (cytosol)
   Genes: GS3922_RS13360

103. 11-methyl-trans-dodec-2-enoyl-ACP:NADP+ oxidoreductase (A-specific), EC 1.3.1.0
   NADPH + H+ + 11-methyl-trans-dodec-2-enoyl-ACP => NADP + 11-methyl-dodecanoyl-ACP  (cytosol)
   Genes: GS3922_RS13360

104. 9-methyl-trans-dec-2-enoyl-ACP:NADP+ oxidoreductase (A-specific), EC 1.3.1.0
   NADPH + H+ + 9-methyl-trans-dec-2-enoyl-ACP => NADP + 9-methyl-decanoyl-ACP  (cytosol)
   Genes: GS3922_RS13360

105. 7-methyl-trans-oct-2-enoyl-ACP:NADP+ oxidoreductase (A-specific), EC 1.3.1.0
   NADPH + H+ + 7-methyl-trans-oct-2-enoyl-ACP => NADP + 7-methyl-octanoyl-ACP  (cytosol)
   Genes: GS3922_RS13360

106. 5-methyl-trans-hex-2-enoyl-ACP:NAD+ oxidoreductase (A-specific), EC 1.3.1.0
   NADH + H+ + 5-methyl-trans-hex-2-enoyl-ACP => NAD + 5-methyl-hexanoyl-ACP  (cytosol)
   Genes: GS3922_RS05905

107. 4-methyl-3-oxo-pentanoyl-ACP:NADP+ oxidoreductase, EC 1.1.1.0
   NADPH + H+ + 4-methyl-3-oxo-pentanoyl-ACP <=> NADP + 4-methyl-3-hydroxy-pentanoyl-ACP  (cytosol)
   Genes: GS3922_RS11365 and GS3922_RS11345 and GS3922_RS06195 and GS3922_RS02355 and GS3922_RS02450 and GS3922_RS10570 and GS3922_RS08310

108. 4-methyl-3-oxo-hexanoyl-ACP:NADP+ oxidoreductase, EC 1.1.1.0
   NADPH + H+ + 4-methyl-3-oxo-hexanoyl-ACP <=> NADP + 4-methyl-3-hydroxy-hexanoyl-ACP  (cytosol)
   Genes: GS3922_RS11365 and GS3922_RS11345 and GS3922_RS06195 and GS3922_RS02355 and GS3922_RS02450 and GS3922_RS10570 and GS3922_RS08310

109. 4-methyl-3-hydroxy-hexanoyl-ACP hydro-lyase, EC 4.2.1.0
   4-methyl-3-hydroxy-hexanoyl-ACP => H2O + 4-methyl-trans-hex-2-enoyl-ACP  (cytosol)

110. 4-methyl-trans-hex-2-enoyl-ACP:NADP+ oxidoreductase (A-specific), EC 1.3.1.0
   NADPH + H+ + 4-methyl-trans-hex-2-enoyl-ACP => NADP + 4-methyl-hexanoyl-ACP  (cytosol)
   Genes: GS3922_RS13360

111. 4-methyl-hexanoyl-ACP:malonyl-[acyl-carrier-protein] C-acyltransferase (decarboxylating), EC 2.3.1.0
   Malonyl-acyl-carrierprotein- + 4-methyl-hexanoyl-ACP => CO2 + ACP + 6-methyl-3-oxo-octanoyl-ACP  (cytosol)
   Genes: GS3922_RS05740 and GS3922_RS05735

112. 6-methyl-3-oxo-octanoyl-ACP:NADP+ oxidoreductase, EC 1.1.1.0
   NADPH + H+ + 6-methyl-3-oxo-octanoyl-ACP <=> NADP + 6-methyl-3-hydroxy-octanoyl-ACP  (cytosol)
   Genes: GS3922_RS11365 and GS3922_RS11345 and GS3922_RS06195 and GS3922_RS02355 and GS3922_RS02450 and GS3922_RS10570 and GS3922_RS08310

113. 6-methyl-3-hydroxy-octanoyl-ACP hydro-lyase, EC 4.2.1.0
   6-methyl-3-hydroxy-octanoyl-ACP => H2O + 6-methyl-trans-oct-2-enoyl-ACP  (cytosol)

114. 6-methyl-trans-oct-2-enoyl-ACP:NAD+ oxidoreductase (A-specific), EC 1.3.1.0
   NADH + H+ + 6-methyl-trans-oct-2-enoyl-ACP => NAD + 6-methyl-octanoyl-ACP  (cytosol)
   Genes: GS3922_RS05905

115. 6-methyl-octanoyl-ACP:malonyl-[acyl-carrier-protein] C-acyltransferase (decarboxylating), EC 2.3.1.0
   Malonyl-acyl-carrierprotein- + 6-methyl-octanoyl-ACP => CO2 + ACP + 8-methyl-3-oxo-decanoyl-ACP  (cytosol)
   Genes: GS3922_RS05740 and GS3922_RS05735

116. 8-methyl-3-oxo-decanoyl-ACP:NADP+ oxidoreductase, EC 1.1.1.0
   NADPH + H+ + 8-methyl-3-oxo-decanoyl-ACP <=> NADP + 8-methyl-3-hydroxy-decanoyl-ACP  (cytosol)
   Genes: GS3922_RS11365 and GS3922_RS11345 and GS3922_RS06195 and GS3922_RS02355 and GS3922_RS02450 and GS3922_RS10570 and GS3922_RS08310

117. 8-methyl-3-hydroxy-decanoyl-ACP hydro-lyase, EC 4.2.1.0
   8-methyl-3-hydroxy-decanoyl-ACP => H2O + 8-methyl-trans-dec-2-enoyl-ACP  (cytosol)

118. 8-methyl-trans-dec-2-enoyl-ACP:NAD+ oxidoreductase (A-specific), EC 1.3.1.0
   NADH + H+ + 8-methyl-trans-dec-2-enoyl-ACP => NAD + 8-methyl-decanoyl-ACP  (cytosol)
   Genes: GS3922_RS05905

119. 8-methyl-decanoyl-ACP:malonyl-[acyl-carrier-protein] C-acyltransferase (decarboxylating), EC 2.3.1.0
   Malonyl-acyl-carrierprotein- + 8-methyl-decanoyl-ACP => CO2 + ACP + 10-methyl-3-oxo-dodecanoyl-ACP  (cytosol)
   Genes: GS3922_RS05735 and GS3922_RS05740

120. 10-methyl-3-oxo-dodecanoyl-ACP:NADP+ oxidoreductase, EC 1.1.1.0
   NADPH + H+ + 10-methyl-3-oxo-dodecanoyl-ACP <=> NADP + 10-methyl-3-hydroxy-dodecanoyl-ACP  (cytosol)
   Genes: GS3922_RS11365 and GS3922_RS11345 and GS3922_RS06195 and GS3922_RS02355 and GS3922_RS02450 and GS3922_RS10570 and GS3922_RS08310

121. 10-methyl-3-hydroxy-dodecanoyl-ACP hydro-lyase, EC 4.2.1.0
   10-methyl-3-hydroxy-dodecanoyl-ACP => H2O + 10-methyl-trans-dodec-2-enoyl-ACP  (cytosol)

122. 10-methyl-trans-dodec-2-enoyl-ACP:NADP+ oxidoreductase (A-specific), EC 1.3.1.0
   NADPH + H+ + 10-methyl-trans-dodec-2-enoyl-ACP => NADP + 10-methyl-dodecanoyl-ACP  (cytosol)
   Genes: GS3922_RS13360

123. 10-methyl-dodecanoyl-ACP:malonyl-[acyl-carrier-protein] C-acyltransferase (decarboxylating), EC 2.3.1.0
   Malonyl-acyl-carrierprotein- + 10-methyl-dodecanoyl-ACP => CO2 + ACP + 12-methyl-3-oxo-tetra-decanoyl-ACP  (cytosol)
   Genes: GS3922_RS05740 and GS3922_RS05735

124. 12-methyl-3-oxo-tetra-decanoyl-ACP:NADP+ oxidoreductase, EC 1.1.1.0
   NADPH + H+ + 12-methyl-3-oxo-tetra-decanoyl-ACP <=> NADP + 12-methyl-3-hydroxy-tetra-decanoyl-ACP  (cytosol)
   Genes: GS3922_RS11365 and GS3922_RS11345 and GS3922_RS06195 and GS3922_RS02355 and GS3922_RS02450 and GS3922_RS10570 and GS3922_RS08310

125. 12-methyl-3-hydroxy-tetra-decanoyl-ACP hydro-lyase, EC 4.2.1.0
   12-methyl-3-hydroxy-tetra-decanoyl-ACP => H2O + 12-methyl-trans-tetra-dec-2-enoyl-ACP  (cytosol)

126. 12-methyl-trans-tetra-dec-2-enoyl-ACP:NAD+ oxidoreductase (A-specific), EC 1.3.1.0
   NADH + H+ + 12-methyl-trans-tetra-dec-2-enoyl-ACP => NAD + 12-methyl-tetra-decanoyl-ACP  (cytosol)
   Genes: GS3922_RS05905

127. 12-methyl-tetra-decanoyl-ACP:malonyl-[acyl-carrier-protein] C-acyltransferase (decarboxylating), EC 2.3.1.0
   Malonyl-acyl-carrierprotein- + 12-methyl-tetra-decanoyl-ACP => CO2 + ACP + 14-methyl-3-oxo-hexa-decanoyl-ACP  (cytosol)
   Genes: GS3922_RS05740 and GS3922_RS05735

128. 14-methyl-3-oxo-hexa-decanoyl-ACP:NADP+ oxidoreductase, EC 1.1.1.0
   NADPH + H+ + 14-methyl-3-oxo-hexa-decanoyl-ACP <=> NADP + 14-methyl-3-hydroxy-hexa-decanoyl-ACP  (cytosol)
   Genes: GS3922_RS11365 and GS3922_RS11345 and GS3922_RS06195 and GS3922_RS02355 and GS3922_RS02450 and GS3922_RS10570 and GS3922_RS08310

129. 14-methyl-3-hydroxy-hexa-decanoyl-ACP hydro-lyase, EC 4.2.1.0
   14-methyl-3-hydroxy-hexa-decanoyl-ACP => H2O + 14-methyl-trans-hexa-dec-2-enoyl-ACP  (cytosol)

130. 14-methyl-trans-hexa-dec-2-enoyl-ACP:NADP+ oxidoreductase (A-specific), EC 1.3.1.0
   NADPH + H+ + 14-methyl-trans-hexa-dec-2-enoyl-ACP => NADP + 14-methyl-hexa-decanoyl-ACP  (cytosol)
   Genes: GS3922_RS13360

131. 14-methyl-trans-hexa-dec-2-enoyl-ACP:NAD+ oxidoreductase (A-specific), EC 1.3.1.0
   NADH + H+ + 14-methyl-trans-hexa-dec-2-enoyl-ACP => NAD + 14-methyl-hexa-decanoyl-ACP  (cytosol)
   Genes: GS3922_RS05905

132. 12-methyl-trans-tetra-dec-2-enoyl-ACP:NADP+ oxidoreductase (A-specific), EC 1.3.1.0
   NADPH + H+ + 12-methyl-trans-tetra-dec-2-enoyl-ACP => NADP + 12-methyl-tetra-decanoyl-ACP  (cytosol)
   Genes: GS3922_RS13360

133. 10-methyl-trans-dodec-2-enoyl-ACP:NAD+ oxidoreductase (A-specific), EC 1.3.1.0
   NADH + H+ + 10-methyl-trans-dodec-2-enoyl-ACP => NAD + 10-methyl-dodecanoyl-ACP  (cytosol)
   Genes: GS3922_RS05905

134. 8-methyl-trans-dec-2-enoyl-ACP:NADP+ oxidoreductase (A-specific), EC 1.3.1.0
   NADPH + H+ + 8-methyl-trans-dec-2-enoyl-ACP => NADP + 8-methyl-decanoyl-ACP  (cytosol)
   Genes: GS3922_RS13360

135. 6-methyl-trans-oct-2-enoyl-ACP:NADP+ oxidoreductase (A-specific), EC 1.3.1.0
   NADPH + H+ + 6-methyl-trans-oct-2-enoyl-ACP => NADP + 6-methyl-octanoyl-ACP  (cytosol)
   Genes: GS3922_RS13360